One subsystem of AGORA2 Pseudomonas monteilii USDA ARS USMARC 56711, a genome-scale metabolic model of Pseudomonas monteilii USDA ARS USMARC 56711, version 2.01: 12 reactions and 22 genes.
Reactions are grouped by the subsystem they have in other AGORA2 strains.

- ATP + 5-Phospho-alpha-D-ribose 1-diphosphate => Diphosphate + 1-(5-Phosphoribosyl)-ATP in the cytoplasm. ATP phosphoribosyltransferase (EC 2.4.2.17), encoded by Pseudomonas_monteilii_USDA_ARS_USMARC_56711__.RAST.CDS.3358 or (unknown gene and Pseudomonas_monteilii_USDA_ARS_USMARC_56711__.RAST.CDS.3688). MetaNetX MNXR68424.
- H2O + 1-(5-Phosphoribosyl)-ATP => H+ + Diphosphate + 1-(5-Phosphoribosyl)-AMP in the cytoplasm. phosphoribosyl-ATP pyrophosphatase (EC 3.6.1.31), encoded by Pseudomonas_monteilii_USDA_ARS_USMARC_56711__.RAST.CDS.3807 and Pseudomonas_monteilii_USDA_ARS_USMARC_56711__.RAST.CDS.3808. MetaNetX MNXR4426.
- H2O + 1-(5-Phosphoribosyl)-AMP => 1-(5-Phosphoribosyl)-5-[(5-phosphoribosylamino)methylideneamino]imidazole-4-carboxamide in the cytoplasm. phosphoribosyl-AMP cyclohydrolase (EC 3.5.4.19), encoded by Pseudomonas_monteilii_USDA_ARS_USMARC_56711__.RAST.CDS.3807 and Pseudomonas_monteilii_USDA_ARS_USMARC_56711__.RAST.CDS.3808. MetaNetX MNXR4424.
- 1-(5-Phosphoribosyl)-5-[(5-phosphoribosylamino)methylideneamino]imidazole-4-carboxamide <=> 5-[(5-phospho-1-deoxyribulos-1-ylamino)methylideneamino]-1-(5-phosphoribosyl)imidazole-4-carboxamide in the cytoplasm. 1-(5-phosphoribosyl)-5-[(5-phosphoribosylamino)methylideneamino)imidazole-4-carboxamide isomerase (EC 5.3.1.16), encoded by Pseudomonas_monteilii_USDA_ARS_USMARC_56711__.RAST.CDS.236. MetaNetX MNXR4439.
- L-glutamine + 5-[(5-phospho-1-deoxyribulos-1-ylamino)methylideneamino]-1-(5-phosphoribosyl)imidazole-4-carboxamide => 5-Amino-1-(5-Phospho-D-ribosyl)imidazole-4-carboxamide + D-erythro-1-(Imidazol-4-yl)glycerol 3-phosphate + L-glutamate + H+ in the cytoplasm. Imidazole-glycerol-3-phosphate synthase (EC 2.4.2.-), encoded by Pseudomonas_monteilii_USDA_ARS_USMARC_56711__.RAST.CDS.234 and Pseudomonas_monteilii_USDA_ARS_USMARC_56711__.RAST.CDS.237. MetaNetX MNXR31741.
- D-erythro-1-(Imidazol-4-yl)glycerol 3-phosphate => H2O + 3-(Imidazol-4-yl)-2-oxopropyl phosphate in the cytoplasm. imidazoleglycerol-phosphate dehydratase (EC 4.2.1.19), encoded by Pseudomonas_monteilii_USDA_ARS_USMARC_56711__.RAST.CDS.233. MetaNetX MNXR3090.
- 2-Oxoglutarate + L-Histidinol phosphate <=> L-glutamate + 3-(Imidazol-4-yl)-2-oxopropyl phosphate in the cytoplasm. Histidinol-phosphate aminotransferase (EC 2.6.1.9), encoded by Pseudomonas_monteilii_USDA_ARS_USMARC_56711__.RAST.CDS.3356 and unknown gene. MetaNetX MNXR31722.
- H2O + L-Histidinol phosphate => L-Histidinol + phosphate in the cytoplasm. histidinol-phosphatase (EC 3.1.3.15), encoded by Pseudomonas_monteilii_USDA_ARS_USMARC_56711__.RAST.CDS.1878 or Pseudomonas_monteilii_USDA_ARS_USMARC_56711__.RAST.CDS.4132. MetaNetX MNXR2969.
- L-Histidinol + NAD+ <=> H+ + L-Histidinal + NADH in the cytoplasm. L-histidinol:NAD+ oxidoreductase, encoded by Pseudomonas_monteilii_USDA_ARS_USMARC_56711__.RAST.CDS.3357. MetaNetX MNXR58251.
- H2O + L-Histidinal + NAD+ => 2 H+ + L-histidine + NADH in the cytoplasm. L-histidinal:NAD+ oxidoreductase, encoded by Pseudomonas_monteilii_USDA_ARS_USMARC_56711__.RAST.CDS.3357. MetaNetX MNXR59227.
- H2O + imidazole-4-acetaldehyde + NAD+ => 2 H+ + imidazol-4-ylacetate + NADH in the cytoplasm. Imidazole Acetaldeyde Dehydrogenase (EC 1.2.1.3), encoded by Pseudomonas_monteilii_USDA_ARS_USMARC_56711__.RAST.CDS.119 or Pseudomonas_monteilii_USDA_ARS_USMARC_56711__.RAST.CDS.2226 or Pseudomonas_monteilii_USDA_ARS_USMARC_56711__.RAST.CDS.1443 or Pseudomonas_monteilii_USDA_ARS_USMARC_56711__.RAST.CDS.82 or Pseudomonas_monteilii_USDA_ARS_USMARC_56711__.RAST.CDS.2064 or Pseudomonas_monteilii_USDA_ARS_USMARC_56711__.RAST.CDS.1598 or Pseudomonas_monteilii_USDA_ARS_USMARC_56711__.RAST.CDS.474. Rhea 31062; KEGG R04065; MetaNetX MNXR95745.
- H2O + Indole-3-acetamide => indole-3-acetate + Ammonium in the cytoplasm. iad[c] amidohydrolase (EC 3.5.1.4), encoded by Pseudomonas_monteilii_USDA_ARS_USMARC_56711__.RAST.CDS.2609 or Pseudomonas_monteilii_USDA_ARS_USMARC_56711__.RAST.CDS.324 or Pseudomonas_monteilii_USDA_ARS_USMARC_56711__.RAST.CDS.3419. MetaNetX MNXR81679.

Genes: Pseudomonas_monteilii_USDA_ARS_USMARC_56711__.RAST.CDS.3358, Pseudomonas_monteilii_USDA_ARS_USMARC_56711__.RAST.CDS.3688, Pseudomonas_monteilii_USDA_ARS_USMARC_56711__.RAST.CDS.3357, Pseudomonas_monteilii_USDA_ARS_USMARC_56711__.RAST.CDS.1878, Pseudomonas_monteilii_USDA_ARS_USMARC_56711__.RAST.CDS.4132, Pseudomonas_monteilii_USDA_ARS_USMARC_56711__.RAST.CDS.3356, Pseudomonas_monteilii_USDA_ARS_USMARC_56711__.RAST.CDS.234, Pseudomonas_monteilii_USDA_ARS_USMARC_56711__.RAST.CDS.237, Pseudomonas_monteilii_USDA_ARS_USMARC_56711__.RAST.CDS.233, Pseudomonas_monteilii_USDA_ARS_USMARC_56711__.RAST.CDS.119, Pseudomonas_monteilii_USDA_ARS_USMARC_56711__.RAST.CDS.2226, Pseudomonas_monteilii_USDA_ARS_USMARC_56711__.RAST.CDS.1443, Pseudomonas_monteilii_USDA_ARS_USMARC_56711__.RAST.CDS.82, Pseudomonas_monteilii_USDA_ARS_USMARC_56711__.RAST.CDS.2064, Pseudomonas_monteilii_USDA_ARS_USMARC_56711__.RAST.CDS.1598, Pseudomonas_monteilii_USDA_ARS_USMARC_56711__.RAST.CDS.474, Pseudomonas_monteilii_USDA_ARS_USMARC_56711__.RAST.CDS.2609, Pseudomonas_monteilii_USDA_ARS_USMARC_56711__.RAST.CDS.324, Pseudomonas_monteilii_USDA_ARS_USMARC_56711__.RAST.CDS.3419, Pseudomonas_monteilii_USDA_ARS_USMARC_56711__.RAST.CDS.3807, Pseudomonas_monteilii_USDA_ARS_USMARC_56711__.RAST.CDS.3808, Pseudomonas_monteilii_USDA_ARS_USMARC_56711__.RAST.CDS.236

Subsystem: Histidine metabolism